Glutathione biosynthesis in Beggiatoa leptomitoformis

Class: Sulfur metabolism. Proteins placed by automatic annotation (unreviewed entries).

Sub-pathway: glutathione from L-cysteine and L-glutamate
Step 1 of 2: glutamate--cysteine ligase (EC 6.3.2.2). Genes: gshA (BLE401_02415, A0A2N9YJ03)
  L-cysteine + L-glutamate + ATP = gamma-L-glutamyl-L-cysteine + ADP + phosphate + H(+) [RHEA:13285]
Step 2 of 2: glutathione synthase (EC 6.3.2.3). Genes: gshB (BLE401_12390, A0A2N9YJC6)
  gamma-L-glutamyl-L-cysteine + glycine + ATP = glutathione + ADP + phosphate + H(+) [RHEA:13557]
